# Biosynthesis of various plant secondary metabolites - Dechloromonas aquae
KEGG pathway daj00999
Organism: Dechloromonas aquae (Prokaryotes > Bacteria > Betaproteobacteria > Dechloromonas)
Projected from a reference pathway through KEGG orthologs, so not all of it need apply to this organism.
Only part of this genome's gene assignments is listed here.
Class: Metabolism > Biosynthesis of other secondary metabolites

[Reactions]
* L-Methionine => S-Adenosyl-L-methionine. Orthophosphate + Diphosphate + S-Adenosyl-L-methionine <=> ATP + L-Methionine + H2O (R00177, EC 2.5.1.6). Catalysed by S-adenosylmethionine synthetase: metK (VX159_14985).
* 3-Dehydroshikimate => 3,5-Dehydroshikimate. 3-Dehydroshikimate + NADP+ <=> 3,5-Dehydroshikimate + NADPH + H+ (R12885, EC 1.1.1.25). Catalysed by shikimate dehydrogenase: aroE (VX159_00680).
